Lipopolysaccharide Biosynthesis / Recycling in Pseudorhodoplanes sinuspersici RIPI110
Subsystem of EMBL GEMs Pseudorhodoplanes sinuspersici RIPI110, a genome-scale metabolic model of Pseudorhodoplanes sinuspersici RIPI110. It holds 50 reactions and 24 genes.
The model file names no subsystems; reactions are grouped by the subsystem or pathway that their identifiers have in BiGG, VMH, KEGG or MetaCyc, so a group may be only a fragment of its pathway.

reaction | equation | compartment | EC | gene rule | PMID
KDOPS: 3-deoxy -D-manno-octulosonic -acid 8-phosphate synthase | D-Arabinose 5-phosphate + H2O + Phosphoenolpyruvate → 3-Deoxy-D-manno-octulosonate 8-phosphate + Phosphate | cytosol | 2.5.1.55 | WP_086090061.1 | -
KDOPP: 3-deoxy-manno-octulosonate-8-phosphatase | H2O + 3-Deoxy-D-manno-octulosonate 8-phosphate → 3-Deoxy-D-manno-2-octulosonate + Phosphate | cytosol | 3.1.3.45 | - | -
KDOCT2: 3-deoxy-manno-octulosonate cytidylyltransferase | CTP + 3-Deoxy-D-manno-2-octulosonate → CMP-3-deoxy-D-manno-octulosonate + Diphosphate | cytosol | 2.7.7.38 | WP_086087218.1 | -
MOAT: 3-deoxy-D-manno-octulosonic acid transferase | CMP-3-deoxy-D-manno-octulosonate + 2,3,2'3'-Tetrakis(beta-hydroxymyristoyl)-D-glucosaminyl-1,6-beta-D-glucosamine 1,4'-bisphosphate → CMP + H+ + KDO-lipid IV(A) | cytosol | 2.4.99.12 | WP_086091396.1 | -
MOAT2: 3-deoxy-D-manno-octulosonic acid transferase | CMP-3-deoxy-D-manno-octulosonate + KDO-lipid IV(A) → CMP + H+ + KDO(2)-lipid IV(A) | cytosol | 2.4.99.13 | WP_086091396.1 | -
EDTXS1: Endotoxin Synthesis (lauroyl transferase) | Dodecanoyl-ACP (n-C12:0ACP) + KDO(2)-lipid IV(A) → Acyl carrier protein + KDO(2)-lipid IV(A) with laurate | cytosol | 2.3.1.241 | WP_086089539.1 | -
UAGAAT: UDP-N-acetylglucosamine acyltransferase | (R)-3-Hydroxytetradecanoyl-[acyl-carrier protein] + UDP-N-acetyl-D-glucosamine ⇌ Acyl carrier protein + UDP-3-O-(3-hydroxytetradecanoyl)-N-acetylglucosamine | cytosol | 2.3.1.129 | WP_086090039.1 or (WP_086090039.1 and WP_086090566.1) | -
UAGAATN: UDP-2-N-acetylglucose-2,3-diamine acyltransferase | (R)-3-Hydroxytetradecanoyl-[acyl-carrier protein] + UDP-2-N-acetylglucose-2,3-diamine ⇌ Acyl carrier protein + H+ + UDP-3-N-(3-hydroxytetradecanoyl)-2-N-acetylglucosediamine | cytosol | - | WP_086090039.1 | -
UHGADAN: UDP-3-N-2-N-acetylglucosediamine deacetylase | H2O + UDP-3-N-(3-hydroxytetradecanoyl)-2-N-acetylglucosediamine → Acetate + UDP-3-N-(3-hydroxytetradecanoyl)-glucose-2,3-diamine | cytosol | - | - | -
U23GAATN: UDP-3-N-(3-hydroxymyristoyl)glucosediamine 2-N-acyltransferase | (R)-3-Hydroxytetradecanoyl-[acyl-carrier protein] + UDP-3-N-(3-hydroxytetradecanoyl)-glucose-2,3-diamine → Acyl carrier protein + H+ + UDP-2,3-bis(3-hydroxytetradecanoyl)glucosediamine | cytosol | - | WP_086088265.1 | -
LPADSSN: Lipid A disaccaride synthase (glucosediaminyl) | 2,3-Bis(3-hydroxytetradecanoyl)-beta-D-glucosediamine 1-phosphate + UDP-2,3-bis(3-hydroxytetradecanoyl)glucosediamine → H+ + UDP + Lipid A Disaccharide (glucosediaminyl) | cytosol | - | WP_086090041.1 | -
TDSKN: Tetraacyldisaccharide 4'kinase (glucosediaminyl) | ATP + Lipid A Disaccharide (glucosediaminyl) → ADP + H+ + 2,3,2'3'-Tetrakis(beta-hydroxymyristoyl)-D-glucosaminyl-1,6-beta-D-glucosediaminyl 1,4'-bisphosphate | cytosol | - | WP_086088369.1 | -
MOATN: 3-deoxy-D-manno-octulosonic acid transferase (glucosediaminyl) | CMP-3-deoxy-D-manno-octulosonate + 2,3,2'3'-Tetrakis(beta-hydroxymyristoyl)-D-glucosaminyl-1,6-beta-D-glucosediaminyl 1,4'-bisphosphate → CMP + H+ + KDO-lipid IV(A) (glucosediaminyl) | cytosol | - | - | -
MOAT2N: 3-deoxy-D-manno-octulosonic acid transferase (glucosediaminyl) | CMP-3-deoxy-D-manno-octulosonate + KDO-lipid IV(A) (glucosediaminyl) → CMP + H+ + KDO(2)-lipid IV(A) (glucosediaminyl) | cytosol | - | - | -
EDTXS1N: Endotoxin Synthesis (lauroyl transferase) (glucosediaminyl) | Dodecanoyl-ACP (n-C12:0ACP) + KDO(2)-lipid IV(A) (glucosediaminyl) → Acyl carrier protein + KDO(2)-lipid IV(A) with laurate (glucosediaminyl) | cytosol | - | WP_086089539.1 | -
EDTXS2N: Endotoxin Synthesis (myristoyl transferase) (glucosediaminyl) | Myristoyl-ACP (n-C14:0ACP) + KDO(2)-lipid IV(A) with laurate (glucosediaminyl) → Acyl carrier protein + KDO(2)-lipid (A) (glucosediaminyl) | cytosol | - | - | -
HEPT1N: Heptosyltransferase I (LPS core synthesis) (glucosediaminyl) | ADP-L-glycero-D-manno-heptose + KDO(2)-lipid (A) (glucosediaminyl) → ADP + H+ + Heptosyl-kdo2-lipidA (glucosediaminyl) | cytosol | - | - | -
HEPT2N: Heptosyltransferase II (LPS core synthesis) (glucosediaminyl) | ADP-L-glycero-D-manno-heptose + Heptosyl-kdo2-lipidA (glucosediaminyl) → ADP + H+ + Heptosyl-heptosyl-kdo2-lipidA (glucosediaminyl) | cytosol | - | - | -
GLCTR4N: Glucosyltransferase (LPS core synthesis) (glucosediamine) (glucosyl-(1->4Hep1)-heptosyl-(1->3)-heptosyl-(1->5)-kdo2-lipidA) | UDPglucose + Heptosyl-heptosyl-kdo2-lipidA (glucosediaminyl) → H+ + UDP + Glucosyl-heptosyl-heptosyl-kdo2-lipidA (glucosediamine) | cytosol | - | WP_086091493.1 | -
HEPT5N: Heptosyltransferase (LPS core synthesis) (glucosediamine) (heptosyl-(1->3Hep2)-glucosyl-(1->4Hep1)-heptosyl-(1->3)-heptosyl-(1->5)-kdo2-lipidA) | ADP-L-glycero-D-manno-heptose + Glucosyl-heptosyl-heptosyl-kdo2-lipidA (glucosediamine) → ADP + H+ + Heptosyl-glucosyl-heptosyl-heptosyl-kdo2-lipidA (glucosediamine) | cytosol | - | WP_086089091.1 | -
GM2LIPAabcpp: Geobacter metallireucens modelified lipid A transport via ABC system (periplasm) | ATP [cytosol] + H2O [cytosol] + Heptosyl-glucosyl-heptosyl-heptosyl-kdo2-lipidA (glucosediamine) [cytosol] → ADP [cytosol] + H+ [cytosol] + Phosphate [cytosol] + Heptosyl-glucosyl-heptosyl-heptosyl-kdo2-lipidA (glucosediamine) [periplasm] | several | - | WP_086089075.1 | -
LA4NTGM2pp: 4-amino-4-deoxy-L-arabinotransferase (LPS lipid A modification, periplasmic face of membrane)) | Undecaprenyl phosphate-4-amino-4-deoxy-L-arabinose + Heptosyl-glucosyl-heptosyl-heptosyl-kdo2-lipidA (glucosediamine) → Undecaprenyl phosphate + 4-Amino-4-deoxy-L-arabinose modified core oligosaccharide lipid A (G. metallireducens, variant 2) | periplasm | - | WP_086091634.1 | -
GM2LIPAabctex: G. metallireducens core lipid A transport via ABC system (periplasm to extracellular) | ATP [cytosol] + H2O [cytosol] + 4-Amino-4-deoxy-L-arabinose modified core oligosaccharide lipid A (G. metallireducens, variant 2) [periplasm] → ADP [cytosol] + H+ [cytosol] + Phosphate [cytosol] + 4-Amino-4-deoxy-L-arabinose modified core oligosaccharide lipid A (G. metallireducens, variant 2) [extracellular space] | several | - | - | -
UDCPPtppi: Undecaprenyl phosphate transport (cytoplasm to periplasm) | Undecaprenyl phosphate [periplasm] → Undecaprenyl phosphate [cytosol] | several | - | - | -
USHDN: UDP-N-2,N-3-di-(3-hydroxyacyl)glucosediamine pyrophosphatase | H2O + UDP-2,3-bis(3-hydroxytetradecanoyl)glucosediamine → 2 H+ + UMP + 2,3-Bis(3-hydroxytetradecanoyl)-beta-D-glucosediamine 1-phosphate | cytosol | - | WP_086089161.1 | -
UHGADA: UDP-3-O-acetylglucosamine deacetylase | H2O + UDP-3-O-(3-hydroxytetradecanoyl)-N-acetylglucosamine → Acetate + UDP-3-O-(3-hydroxytetradecanoyl)-D-glucosamine | cytosol | 3.5.1.108 | WP_086086260.1 | -
U23GAAT: UDP-3-O-(3-hydroxymyristoyl)glucosamine acyltransferase | (R)-3-Hydroxytetradecanoyl-[acyl-carrier protein] + UDP-3-O-(3-hydroxytetradecanoyl)-D-glucosamine → Acyl carrier protein + H+ + UDP-2,3-bis(3-hydroxytetradecanoyl)glucosamine | cytosol | 2.3.1.191 | WP_086088265.1 | -
LPADSS: Lipid A disaccaride synthase | 2,3-Bis(3-hydroxytetradecanoyl)-beta-D-glucosaminyl 1-phosphate + UDP-2,3-bis(3-hydroxytetradecanoyl)glucosamine → H+ + Lipid A Disaccharide + UDP | cytosol | 2.4.1.182 | WP_086090041.1 | -
TDSK: Tetraacyldisaccharide 4'kinase | ATP + Lipid A Disaccharide → ADP + H+ + 2,3,2'3'-Tetrakis(beta-hydroxymyristoyl)-D-glucosaminyl-1,6-beta-D-glucosamine 1,4'-bisphosphate | cytosol | 2.7.1.130 | WP_086088369.1 | -
USHD: UDP-sugar hydrolase | H2O + UDP-2,3-bis(3-hydroxytetradecanoyl)glucosamine → 2 H+ + 2,3-Bis(3-hydroxytetradecanoyl)-beta-D-glucosaminyl 1-phosphate + UMP | cytosol | 3.6.1.54 | WP_086089161.1 | -
EDTXS2: Endotoxin Synthesis (myristoyl transferase) | KDO(2)-lipid IV(A) with laurate + Myristoyl-ACP (n-C14:0ACP) → Acyl carrier protein + KDO(2)-lipid (A) | cytosol | 2.3.1.243 | - | -
HEPT1: Heptosyltransferase I (LPS core synthesis) | ADP-L-glycero-D-manno-heptose + KDO(2)-lipid (A) → ADP + H+ + Heptosyl-kdo2-lipidA | cytosol | 2.4 | - | -
HEPT2: Heptosyltransferase II (LPS core synthesis) | ADP-L-glycero-D-manno-heptose + Heptosyl-kdo2-lipidA → ADP + H+ + Heptosyl-heptosyl-kdo2-lipidA | cytosol | 2 | WP_086089085.1 | -
GLCTR4: Glucosyltransferase (LPS core synthesis) (glucosyl-(1->4Hep1)-heptosyl-(1->3)-heptosyl-(1->5)-kdo2-lipidA) | Heptosyl-heptosyl-kdo2-lipidA + UDPglucose → H+ + UDP + Glucosyl-heptosyl-heptosyl-kdo2-lipidA | cytosol | - | WP_086091493.1 | -
HEPT5: Heptosyltransferase (LPS core synthesis) (heptosyl-(1->3Hep2)-glucosyl-(1->4Hep1)-heptosyl-(1->3)-heptosyl-(1->5)-kdo2-lipidA) | ADP-L-glycero-D-manno-heptose + Glucosyl-heptosyl-heptosyl-kdo2-lipidA → ADP + H+ + Heptosyl-glucosyl-heptosyl-heptosyl-kdo2-lipidA | cytosol | - | WP_086089091.1 | -
GM1LIPAabcpp: Geobacter metallireucens modelified lipid A transport via ABC system (periplasm) | ATP [cytosol] + H2O [cytosol] + Heptosyl-glucosyl-heptosyl-heptosyl-kdo2-lipidA [cytosol] → ADP [cytosol] + H+ [cytosol] + Phosphate [cytosol] + Heptosyl-glucosyl-heptosyl-heptosyl-kdo2-lipidA [periplasm] | several | - | WP_086089075.1 | -
LA4NTGM1pp: 4-amino-4-deoxy-L-arabinotransferase (LPS lipid A modification, periplasmic face of membrane)) | Undecaprenyl phosphate-4-amino-4-deoxy-L-arabinose + Heptosyl-glucosyl-heptosyl-heptosyl-kdo2-lipidA → Undecaprenyl phosphate + 4-Amino-4-deoxy-L-arabinose modified core oligosaccharide lipid A (G. metallireducens, variant 1) | periplasm | - | WP_086091634.1 | -
GM1LIPAabctex: G. metallireducens core lipid A transport via ABC system (periplasm to extracellular) | ATP [cytosol] + H2O [cytosol] + 4-Amino-4-deoxy-L-arabinose modified core oligosaccharide lipid A (G. metallireducens, variant 1) [periplasm] → ADP [cytosol] + H+ [cytosol] + Phosphate [cytosol] + 4-Amino-4-deoxy-L-arabinose modified core oligosaccharide lipid A (G. metallireducens, variant 1) [extracellular space] | several | - | - | -
LIPAabcpp: Lipid A transport via ABC system (periplasm) | ATP [cytosol] + H2O [cytosol] + KDO(2)-lipid (A) [cytosol] → ADP [cytosol] + H+ [cytosol] + Phosphate [cytosol] + KDO(2)-lipid (A) [periplasm] | several | - | WP_086089075.1 or WP_086089524.1 | -
LIPAtex: Lipid A transport via vector (periplasm to extracellular) | KDO(2)-lipid (A) [periplasm] → KDO(2)-lipid (A) [extracellular space] | several | - | - | -
S7PI: Sedoheptulose 7-phosphate isomerase | Sedoheptulose 7-phosphate → D-Glycero-D-manno-heptose 7-phosphate | cytosol | 5.3.1.28 | WP_086086129.1 or WP_086089084.1 | -
GMHEPK: D-glycero-D-manno-heptose 7-phosphate kinase | ATP + D-Glycero-D-manno-heptose 7-phosphate → ADP + D-Glycero-D-manno-heptose 1,7-bisphosphate + H+ | cytosol | - | WP_086089087.1 | -
GMHEPPA: D-glycero-D-manno-heptose 1,7-bisphosphate phosphatase | D-Glycero-D-manno-heptose 1,7-bisphosphate + H2O → D-Glycero-D-manno-heptose 1-phosphate + Phosphate | cytosol | - | WP_086089083.1 | -
GMHEPAT: D-glycero-D-manno-hepose 1-phosphate adenyltransferase | ATP + D-Glycero-D-manno-heptose 1-phosphate + H+ → ADP-D-glycero-D-manno-heptose + Diphosphate | cytosol | 2.7.7.70 | WP_086089087.1 | -
AGMHE: ADP-D-glycero-D-manno-heptose epimerase | ADP-D-glycero-D-manno-heptose → ADP-L-glycero-D-manno-heptose | cytosol | 5.1.3.20 | WP_086089086.1 | -
UACGAMDH: UDP-N-acetylglucosamine 3-dehydrogenase, NAD-dependent | NAD+ + UDP-N-acetyl-D-glucosamine ⇌ H+ + NADH + UDP-2-acetamido-2-deoxy-alpha-D-ribo-hexopyranos-3-ulose | cytosol | - | WP_086088377.1 | -
UACGAMOAT: UDP-2-acetamido-2-deoxy-alpha-D-ribo-hexopyranos-3-ulose 3-aminotransferase | L-Glutamate + UDP-2-acetamido-2-deoxy-alpha-D-ribo-hexopyranos-3-ulose ⇌ 2-Oxoglutarate + UDP-2-N-acetylglucose-2,3-diamine | cytosol | - | WP_086089120.1 | -
UDPKAAT: UDP-4''-ketopentose:UDP-4-amino-4-deoxy-L-arabinose aminotransferase | L-Glutamate + UDP-4-keto-pyranose ⇌ 2-Oxoglutarate + Uridine 5''-diphospho-{beta}-4-deoxy-4-amino-L-arabinose | cytosol | 2.6.1.87 | - | -
UDPGDC: UDP-glucuronate C-4'' decarboxylase | NAD+ + UDP-D-glucuronate → CO2 + NADH + UDP-4-keto-pyranose | cytosol | 1.1.1.305 | - | -
ULA4Ntppi: Transport (cytoplasm to periplasm) | Undecaprenyl phosphate-4-amino-4-deoxy-L-arabinose [cytosol] → Undecaprenyl phosphate-4-amino-4-deoxy-L-arabinose [periplasm] | several | - | - | -

Genes: WP_086089086.1, WP_086089539.1, WP_086091493.1, WP_086089075.1, WP_086089087.1, WP_086089083.1, WP_086089085.1, WP_086089091.1, WP_086087218.1, WP_086090061.1, WP_086091634.1, WP_086089524.1, WP_086090041.1, WP_086091396.1, WP_086086129.1, WP_086089084.1, WP_086088369.1, WP_086088265.1, WP_086088377.1, WP_086089120.1, WP_086090039.1, WP_086090566.1, WP_086086260.1, WP_086089161.1